A KEGG organism pathway
Organism: Vibrio iocasae (Prokaryotes > Bacteria > other Gammaproteobacteria > Vibrio)
The steps and any description are KEGG's general ones. This genome's genes are matched to them by orthology.
Only part of this genome's gene assignments is listed here.

## Reactions
  D-Glucose 1-phosphate => UDP-glucose. UTP + D-Glucose 1-phosphate <=> Diphosphate + UDP-glucose (R00289, EC 2.7.7.9). Catalysed by UTP--glucose-1-phosphate uridylyltransferase: galU (SNR28_24545).
  D-Glucuronate <=> D-Fructuronate (R01482, EC 5.3.1.12). Catalysed by glucuronate isomerase: uxaC (SNR28_01260).
  D-Galacturonate <=> D-Tagaturonate (R01983, EC 5.3.1.12). Catalysed by glucuronate isomerase: uxaC.
  3-Dehydro-L-gulonate <=> (4R,5S)-4,5,6-Trihydroxy-2,3-dioxohexanoate. 3-Dehydro-L-gulonate + NAD+ <=> (4R,5S)-4,5,6-Trihydroxy-2,3-dioxohexanoate + NADH + H+ (R02637, EC 1.1.1.130). Catalysed by 3-dehydro-L-gulonate 2-dehydrogenase: yiaK (SNR28_02550).
  3-Dehydro-L-gulonate <=> (4R,5S)-4,5,6-Trihydroxy-2,3-dioxohexanoate. 3-Dehydro-L-gulonate + NADP+ <=> (4R,5S)-4,5,6-Trihydroxy-2,3-dioxohexanoate + NADPH + H+ (R02639, EC 1.1.1.130). Catalysed by 3-dehydro-L-gulonate 2-dehydrogenase: yiaK.
  2-Dehydro-3-deoxy-D-gluconate <=> (4S)-4,6-Dihydroxy-2,5-dioxohexanoate. 2-Dehydro-3-deoxy-D-gluconate + NAD+ <=> (4S)-4,6-Dihydroxy-2,5-dioxohexanoate + NADH + H+ (R01542, EC 1.1.1.127). Catalysed by 2-dehydro-3-deoxy-D-gluconate 5-dehydrogenase: kduD (SNR28_02970).
  D-Ribulose 5-phosphate <=> D-Xylulose 5-phosphate (R01529, EC 5.1.3.1). Catalysed by ribulose-phosphate 3-epimerase: rpe (SNR28_01515), rpe (SNR28_25160).
  D-Arabinose <=> D-Ribulose (R01577, EC 5.3.1.3). Catalysed by L-fucose/D-arabinose isomerase: fucI (SNR28_12680).
  D-Ribulose => D-Ribulose 1-phosphate. ATP + D-Ribulose <=> ADP + D-Ribulose 1-phosphate (R12695, EC 2.7.1.51). Catalysed by L-fuculokinase: fucK (SNR28_12675).
  D-Ribulose 1-phosphate <=> Glycerone phosphate + Glycolaldehyde (R12696, EC 4.1.2.17). Catalysed by L-fuculose-phosphate aldolase: fucA (SNR28_12665).

Name of this pathway: Pentose and glucuronate interconversions - Vibrio iocasae
KEGG pathway vic00040
Class: Metabolism > Carbohydrate metabolism
